Pyridoxal phosphate biosynthesis in Aristophania vespae DM15PD

Genome GCF_022459015.1 (Alphaproteobacteria); 5 of 8 orthologous groups present.

- PdxB, 4-phosphoerythronate dehydrogenase (COG1052; EC 1.1.1.290): DM15PD_RS03165 (WP_272916009.1, 317 aa)
  4-phospho-D-erythronate + NAD(+) = (R)-3-hydroxy-2-oxo-4-phosphooxybutanoate + NADH + H(+)
- dxs, Deoxyxylulose-5-phosphate synthase (COG1154; EC 2.2.1.7): DM15PD_RS02405 (WP_160618880.1, 650 aa)
  D-glyceraldehyde 3-phosphate + pyruvate + H(+) = 1-deoxy-D-xylulose 5-phosphate + CO2
- pdxA, 4-hydroxy-L-threonine phosphate dehydrogenase PdxA (COG1995; EC 1.1.1.262): DM15PD_RS00655 (WP_272915777.1, 349 aa)
  4-(phosphooxy)-L-threonine + NAD(+) = 3-amino-2-oxopropyl phosphate + CO2 + NADH
- pdxJ, Pyridoxine 5'-phosphate synthase PdxJ (COG0854; EC 2.6.99.2): DM15PD_RS00660 (WP_160618602.1, 232 aa)
  3-amino-2-oxopropyl phosphate + 1-deoxy-D-xylulose 5-phosphate = pyridoxine 5'-phosphate + phosphate + 2 H2O + H(+)
- pdxH, Pyridoxine/pyridoxamine 5'-phosphate oxidase (COG0259; EC 1.4.3.5): DM15PD_RS01320 (WP_160618711.1, 215 aa)
  (1) pyridoxamine 5'-phosphate + O2 + H2O = pyridoxal 5'-phosphate + H2O2 + NH4(+). (2) pyridoxine 5'-phosphate + O2 = pyridoxal 5'-phosphate + H2O2
Not found in this genome: pdxK (COG2240), SNZ1 (COG0214), SNZ2 (COG0311)
